Organism: Mycolicibacterium helvum. Proteins placed by automatic annotation (unreviewed entries).

Sub-pathway: L-tryptophan from chorismate
Step 1 of 5: anthranilate synthase (EC 4.1.3.27). Genes: trpE (MHEL_56340, A0A7I7TFQ2)
  chorismate + L-glutamine = anthranilate + pyruvate + L-glutamate + H(+) [RHEA:21732]
Step 3 of 5: phosphoribosylanthranilate isomerase (EC 5.3.1.24); 1-(5-phosphoribosyl)-5-[(5-phosphoribosylamino)methylideneamino]imidazole-4-carboxamide isomerase (EC 5.3.1.16). Genes: priA_2 (MHEL_56450, A0A7I7TDT5)
  N-(5-phospho-beta-D-ribosyl)anthranilate = 1-(2-carboxyphenylamino)-1-deoxy-D-ribulose 5-phosphate [RHEA:21540]
  1-(5-phospho-beta-D-ribosyl)-5-[(5-phospho-beta-D-ribosylamino)methylideneamino]imidazole-4-carboxamide = 5-[(5-phospho-1-deoxy-D-ribulos-1-ylimino)methylamino]-1-(5-phospho-beta-D-ribosyl)imidazole-4-carboxamide [RHEA:15469]
Step 4 of 5: indole-3-glycerol-phosphate synthase (EC 4.1.1.48). Genes: trpC (MHEL_56320, A0A7I7TGA8)
  1-(2-carboxyphenylamino)-1-deoxy-D-ribulose 5-phosphate + H(+) = (1S,2R)-1-C-(indol-3-yl)glycerol 3-phosphate + CO2 + H2O [RHEA:23476]
Step 5 of 5: tryptophan synthase (EC 4.2.1.20). Genes: trpA (MHEL_56300, A0A7I7TDX6), trpB (MHEL_56310, A0A7I7TE59)
  (1S,2R)-1-C-(indol-3-yl)glycerol 3-phosphate + L-serine = D-glyceraldehyde 3-phosphate + L-tryptophan + H2O [RHEA:10532]

Pathway: L-tryptophan biosynthesis (amino-acid biosynthesis) in Mycolicibacterium helvum.
